Lelliottia_amnigena_S3_bc3_testmultiplegenomes (TheMEMOLab/SalmonMicrobialGenomeAtlas_SMGA): Lipopolysaccharide biosynthesis
Organism: Lelliottia amnigena
19 reactions and 19 genes.
The model file names no subsystems; reactions are grouped by the subsystem or pathway that their identifiers have in BiGG, VMH, KEGG or MetaCyc, so a group may be only a fragment of its pathway.

1. phosphoenolpyruvate D arabinose 5 phosphate C 1 carboxyvinyltransferase phosphate hydrolysing 2 carboxy 2 oxoethyl forming, EC 2.5.1.55, 4.1.2.16
   H2O + Phosphoenolpyruvate + D-Arabinose 5-phosphate -> Phosphate + 3-Deoxy-D-manno-octulosonate 8-phosphate  (cytosol)
   Genes: Lelliottia_amnigena_S3_bc3__testmultiplegenomes.RAST.CDS.410

2. 3 Deoxy D manno octulosonate 8 phosphate 8 phosphohydrolase, EC 3.1.3.45
   H2O + 3-Deoxy-D-manno-octulosonate 8-phosphate -> Phosphate + 3-Deoxy-D-manno-2-octulosonate  (cytosol)
   Genes: Lelliottia_amnigena_S3_bc3__testmultiplegenomes.RAST.CDS.1936

3. CTP 3 deoxy D manno octulosonate cytidylyltransferase, EC 2.7.7.38
   CTP + 3-Deoxy-D-manno-2-octulosonate -> H+ + Diphosphate + CMP-3-deoxy-D-manno-octulosonate  (cytosol)
   Genes: Lelliottia_amnigena_S3_bc3__testmultiplegenomes.RAST.CDS.4042

4. CMP 3 deoxy D manno oct 2 ulosonate lipid IVA 3 deoxy D manno oct 2 ulosonate transferase, EC 2.4.99.12
   CMP-3-deoxy-D-manno-octulosonate + 2,3,2'3'-Tetrakis(beta-hydroxymyristoyl)-D-glucosaminyl-1,6-beta-D-glucosamine 1,4'-bisphosphate <-> H+ + CMP + KDO-lipid IV(A)  (cytosol)
   Genes: Lelliottia_amnigena_S3_bc3__testmultiplegenomes.RAST.CDS.2658

5. CMP 3 deoxy D manno oct 2 ulosonate KDO lipid IVA 3 deoxy D manno oct 2 ulosonate transferase, EC 2.4.99.13
   CMP-3-deoxy-D-manno-octulosonate + KDO-lipid IV(A) <-> H+ + CMP + KDO(2)-lipid IV(A)  (cytosol)
   Genes: Lelliottia_amnigena_S3_bc3__testmultiplegenomes.RAST.CDS.2658

6. R05146, EC 2.3.1.-, 2.3.1.241
   KDO(2)-lipid IV(A) + Dodecanoyl-ACP (n-C12:0ACP) -> ACP + KDO(2)-lipid IV(A) with laurate  (cytosol)
   Genes: Lelliottia_amnigena_S3_bc3__testmultiplegenomes.RAST.CDS.4183 or Lelliottia_amnigena_S3_bc3__testmultiplegenomes.RAST.CDS.4182

7. R05075, EC 2.3.1.-
   Myristoyl-ACP (n-C14:0ACP) + KDO(2)-lipid IV(A) with laurate -> ACP + KDO(2)-lipid (A)  (cytosol)
   Genes: Lelliottia_amnigena_S3_bc3__testmultiplegenomes.RAST.CDS.523

8. D glycero beta D manno heptose 7 phosphate aldose ketose isomerase, EC 5.3.1.28
   Sedoheptulose 7-phosphate <-> D-Glycero-D-manno-heptose 7-phosphate  (cytosol)
   Genes: Lelliottia_amnigena_S3_bc3__testmultiplegenomes.RAST.CDS.3388

9. ATP D glycero beta D manno heptose 7 phosphate 1 phosphotransferase, EC 2.7.1.167
   ATP + D-Glycero-D-manno-heptose 7-phosphate -> H+ + ADP + D-Glycero-D-manno-heptose 1,7-bisphosphate  (cytosol)
   Genes: Lelliottia_amnigena_S3_bc3__testmultiplegenomes.RAST.CDS.1784 or Lelliottia_amnigena_S3_bc3__testmultiplegenomes.RAST.CDS.1784

10. D glycero beta D manno heptose 1 7 bisphosphate 7 phosphohydrolase, EC 3.1.3.82
   H2O + D-Glycero-D-manno-heptose 1,7-bisphosphate -> Phosphate + D-Glycero-D-manno-heptose 1-phosphate  (cytosol)
   Genes: Lelliottia_amnigena_S3_bc3__testmultiplegenomes.RAST.CDS.3369

11. ATP D glycero beta D manno heptose 1 phosphate adenylyltransferase, EC 2.7.7.70
   ATP + D-Glycero-D-manno-heptose 1-phosphate -> Diphosphate + ADP-D-glycero-D-manno-heptose  (cytosol)
   Genes: Lelliottia_amnigena_S3_bc3__testmultiplegenomes.RAST.CDS.1784 or Lelliottia_amnigena_S3_bc3__testmultiplegenomes.RAST.CDS.1784

12. ADP D glycero D manno heptose 6 epimerase, EC 5.1.3.20
   ADP-D-glycero-D-manno-heptose <-> ADP-L-glycero-D-manno-heptose  (cytosol)
   Genes: Lelliottia_amnigena_S3_bc3__testmultiplegenomes.RAST.CDS.2671 or Lelliottia_amnigena_S3_bc3__testmultiplegenomes.RAST.CDS.2670

13. 3 Hydroxytetradecanoly acyl carrier protein UDP N acetyl glucosamine 3 O 3 hydroxytetradecanoyltransferase, EC 2.3.1.129
   H+ + UDP-N-acetyl-D-glucosamine + (R)-3-Hydroxytetradecanoyl-[acyl-carrier protein] -> UDP-3-O-(3-hydroxytetradecanoyl)-N-acetylglucosamine + ACP  (cytosol)
   Genes: Lelliottia_amnigena_S3_bc3__testmultiplegenomes.RAST.CDS.3346 or Lelliottia_amnigena_S3_bc3__testmultiplegenomes.RAST.CDS.4229

14. UDP 3 O 3R 3 hydroxymyristoyl N acetylglucosamine amidohydrolase, EC 3.5.1.108
   H2O + UDP-3-O-(3-hydroxytetradecanoyl)-N-acetylglucosamine <-> Acetate + UDP-3-O-(3-hydroxytetradecanoyl)-D-glucosamine  (cytosol)
   Genes: Lelliottia_amnigena_S3_bc3__testmultiplegenomes.RAST.CDS.3255

15. 3R 3 hydroxymyristoyl acyl carrier protein UDP 3 O 3R 3 hydroxymyristoyl alpha D glucosamine N acetyltransferase, EC 2.3.1.191
   UDP-3-O-(3-hydroxytetradecanoyl)-D-glucosamine + (R)-3-Hydroxytetradecanoyl-[acyl-carrier protein] -> UDP-2,3-bis(3-hydroxytetradecanoyl)glucosamine + ACP  (cytosol)
   Genes: Lelliottia_amnigena_S3_bc3__testmultiplegenomes.RAST.CDS.3344

16. UDP 2 3 bis3R 3 hydroxymyristoyl alpha D glucosamine 2 3 bis3R 3 hydroxymyristoyl beta D glucosaminyl 1 phosphate phosphohydrolase, EC 3.6.1.54
   H2O + UDP-2,3-bis(3-hydroxytetradecanoyl)glucosamine -> 2 H+ + UMP + 2,3-Bis(3-hydroxytetradecanoyl)-beta-D-glucosaminyl 1-phosphate  (cytosol)
   Genes: Lelliottia_amnigena_S3_bc3__testmultiplegenomes.RAST.CDS.3583

17. UDP 2 3 bis3 hydroxytetradecanoylglucosamine 2 3 bis 3 hydroxytetradecanoyl alpha D glucosaminyl 1 phosphate 2 3 bis3 hydroxytetradecanoyl glucosaminyltransferase, EC 2.4.1.182
   UDP-2,3-bis(3-hydroxytetradecanoyl)glucosamine + 2,3-Bis(3-hydroxytetradecanoyl)-beta-D-glucosaminyl 1-phosphate <-> UDP + Lipid A Disaccharide  (cytosol)
   Genes: Lelliottia_amnigena_S3_bc3__testmultiplegenomes.RAST.CDS.3347

18. ATP 2 3 2 3 tetrakis3 hydroxytetradecanoyl D glucosaminyl beta D 1 6 glucosaminyl alpha phosphate 4 O phosphotransferase, EC 2.7.1.130
   ATP + Lipid A Disaccharide -> H+ + ADP + 2,3,2'3'-Tetrakis(beta-hydroxymyristoyl)-D-glucosaminyl-1,6-beta-D-glucosamine 1,4'-bisphosphate  (cytosol)
   Genes: Lelliottia_amnigena_S3_bc3__testmultiplegenomes.RAST.CDS.4039

19. D glycero alpha D manno heptose 7 phosphate aldose ketose isomerase, EC 5.3.1.28
   Sedoheptulose 7-phosphate <-> (5R)-5-[(1R)-1-hydroxy-2-(phosphonatooxy)ethyl]-alpha-D-lyxopyranose  (cytosol)
   Genes: Lelliottia_amnigena_S3_bc3__testmultiplegenomes.RAST.CDS.3388